Pathway: Exopolysaccharide biosynthesis - Fodinisporobacter ferrooxydans
KEGG pathway ffe00543
Organism: Fodinisporobacter ferrooxydans (Prokaryotes > Bacteria > Bacilli > Fodinisporobacter)
Genes are placed on KEGG's reference pathway by orthology. The organism may not use every step.
Only part of this genome's gene assignments is listed here.
Class: Metabolism > Glycan biosynthesis and metabolism

Genes:
  LSG31_21870: hypothetical protein [K19294]
